Pathway: Folate biosynthesis - Piscirickettsia salmonis
KEGG pathway psal00790
Organism: Piscirickettsia salmonis (Prokaryotes > Bacteria > other Gammaproteobacteria > Piscirickettsia)
Projected from a reference pathway through KEGG orthologs, so not all of it need apply to this organism.
Class: Metabolism > Metabolism of cofactors and vitamins

## PreQ1 biosynthesis, GTP => 7-Aminomethyl-7-deazaguanine (module M00988, complete in this genome)
1) GTP => Formamidopyrimidine nucleoside triphosphate. GTP + H2O <=> Formamidopyrimidine nucleoside triphosphate (R00428, EC 3.5.4.16). Catalysed by GTP cyclohydrolase IB: PSLF89_2682.
2) Formamidopyrimidine nucleoside triphosphate => 2,5-Diaminopyrimidine nucleoside triphosphate. Formamidopyrimidine nucleoside triphosphate + H2O <=> 2,5-Diaminopyrimidine nucleoside triphosphate + Formate (R05046, EC 3.5.4.16). Catalysed by GTP cyclohydrolase IB: PSLF89_2682.
3) 2,5-Diaminopyrimidine nucleoside triphosphate <=> 2,5-Diamino-6-(5'-triphosphoryl-3',4'-trihydroxy-2'-oxopentyl)-amino-4-oxopyrimidine (R05048, EC 3.5.4.16). Catalysed by GTP cyclohydrolase IB: PSLF89_2682.
4) 2,5-Diamino-6-(5'-triphosphoryl-3',4'-trihydroxy-2'-oxopentyl)-amino-4-oxopyrimidine => 7,8-Dihydroneopterin 3'-triphosphate. 7,8-Dihydroneopterin 3'-triphosphate + H2O <=> 2,5-Diamino-6-(5'-triphosphoryl-3',4'-trihydroxy-2'-oxopentyl)-amino-4-oxopyrimidine (R04639, EC 3.5.4.16). Catalysed by GTP cyclohydrolase IB: PSLF89_2682.
5) 7,8-Dihydroneopterin 3'-triphosphate => 6-Carboxy-5,6,7,8-tetrahydropterin. 7,8-Dihydroneopterin 3'-triphosphate + H2O <=> 6-Carboxy-5,6,7,8-tetrahydropterin + Acetaldehyde + Triphosphate (R09959, EC 4.1.2.50). Catalysed by 6-pyruvoyltetrahydropterin/6-carboxytetrahydropterin synthase: PSLF89_292.
6) 6-Carboxy-5,6,7,8-tetrahydropterin => 7-Carboxy-7-carbaguanine. 6-Carboxy-5,6,7,8-tetrahydropterin <=> 7-Carboxy-7-carbaguanine + Ammonia (R10002, EC 4.3.99.3). Catalysed by 7-carboxy-7-deazaguanine synthase: PSLF89_1610.
7) 7-Carboxy-7-carbaguanine => 7-Cyano-7-carbaguanine. 2 ATP + Ammonia + 7-Carboxy-7-carbaguanine <=> 2 AMP + 2 Diphosphate + 7-Cyano-7-carbaguanine (R09978, EC 6.3.4.20). Catalysed by 7-cyano-7-deazaguanine synthase: PSLF89_1649, PSLF89_2444.
8) 7-Cyano-7-carbaguanine => 7-Aminomethyl-7-carbaguanine. 7-Aminomethyl-7-carbaguanine + 2 NADP+ <=> 7-Cyano-7-carbaguanine + 2 NADPH + 2 H+ (R07605, EC 1.7.1.13). Catalysed by 7-cyano-7-deazaguanine reductase: PSLF89_2819.

## Tetrahydrofolate biosynthesis, GTP => THF (module M00126, partly present)
1) GTP => Formamidopyrimidine nucleoside triphosphate. Reaction R00428 (PSLF89_2682), as in step 1 of module M00988.
2) Formamidopyrimidine nucleoside triphosphate => 2,5-Diaminopyrimidine nucleoside triphosphate. Reaction R05046 (PSLF89_2682), as in step 2 of module M00988.
3) 2,5-Diaminopyrimidine nucleoside triphosphate => 2,5-Diamino-6-(5'-triphosphoryl-3',4'-trihydroxy-2'-oxopentyl)-amino-4-oxopyrimidine. Reaction R05048 (PSLF89_2682), as in step 3 of module M00988.
4) 2,5-Diamino-6-(5'-triphosphoryl-3',4'-trihydroxy-2'-oxopentyl)-amino-4-oxopyrimidine => 7,8-Dihydroneopterin 3'-triphosphate. Reaction R04639 (PSLF89_2682), as in step 4 of module M00988.
5) 7,8-Dihydroneopterin 3'-triphosphate => Dihydroneopterin phosphate. Reaction R04638. No gene is listed for this step.
6) Dihydroneopterin phosphate => 7,8-Dihydroneopterin. Reaction R04621. No gene is listed for this step.
7) 7,8-Dihydroneopterin => 6-(Hydroxymethyl)-7,8-dihydropterin. 7,8-Dihydroneopterin <=> Glycolaldehyde + 6-(Hydroxymethyl)-7,8-dihydropterin (R03504, EC 4.1.2.25). Catalysed by 7,8-dihydroneopterin aldolase/epimerase/oxygenase: PSLF89_07725.
8) 6-(Hydroxymethyl)-7,8-dihydropterin => 6-Hydroxymethyl-7,8-dihydropterin diphosphate. ATP + 6-(Hydroxymethyl)-7,8-dihydropterin <=> AMP + 6-Hydroxymethyl-7,8-dihydropterin diphosphate (R03503, EC 2.7.6.3). Catalysed by 2-amino-4-hydroxy-6-hydroxymethyldihydropteridine diphosphokinase: PSLF89_285.
9) From the product of step 7: 6-(Hydroxymethyl)-7,8-dihydropterin => Dihydropteroate. 6-(Hydroxymethyl)-7,8-dihydropterin + 4-Aminobenzoate <=> Dihydropteroate + H2O (R03066, EC 2.5.1.15). Catalysed by dihydropteroate synthase: PSLF89_309.
10) From the product of step 8: 6-Hydroxymethyl-7,8-dihydropterin diphosphate => Dihydropteroate. 6-Hydroxymethyl-7,8-dihydropterin diphosphate + 4-Aminobenzoate <=> Diphosphate + Dihydropteroate (R03067, EC 2.5.1.15). Catalysed by dihydropteroate synthase: PSLF89_309.
11) Dihydropteroate => Dihydrofolate. ATP + Dihydropteroate + L-Glutamate <=> ADP + Orthophosphate + Dihydrofolate (R02237, EC 6.3.2.12, 6.3.2.17). Catalysed by dihydrofolate synthase / folylpolyglutamate synthase: PSLF89_1950.
12) Dihydrofolate <=> Tetrahydrofolate. Tetrahydrofolate + NAD+ <=> Dihydrofolate + NADH + H+ (R00936, EC 1.5.1.3). Catalysed by dihydrofolate reductase: PSLF89_192. Alternatively: Tetrahydrofolate + NADP+ <=> Dihydrofolate + NADPH + H+ (R00939, EC 1.5.1.3). Catalysed by dihydrofolate reductase: PSLF89_192.

## Further reactions
* GTP => 2,5-Diamino-6-(5-phospho-D-ribosylamino)pyrimidin-4(3H)-one. GTP + 4 H2O <=> Formate + 2,5-Diamino-6-(5-phospho-D-ribosylamino)pyrimidin-4(3H)-one + 2 Orthophosphate (R00425, EC 3.5.4.25). Catalysed by 3,4-dihydroxy 2-butanone 4-phosphate synthase / GTP cyclohydrolase II: PSLF89_2871.
* 7,8-Dihydroneopterin 3'-triphosphate => 6-Pyruvoyltetrahydropterin. 7,8-Dihydroneopterin 3'-triphosphate <=> 6-Pyruvoyltetrahydropterin + Triphosphate (R04286, EC 4.2.3.12). Catalysed by 6-pyruvoyltetrahydropterin/6-carboxytetrahydropterin synthase: PSLF89_292.
* 7,8-Dihydroneopterin => 7,8-Dihydroxanthopterin. 7,8-Dihydroneopterin + Oxygen <=> 7,8-Dihydroxanthopterin + Formate + Glycolaldehyde (R11037, EC 1.13.11.81). Catalysed by 7,8-dihydroneopterin aldolase/epimerase/oxygenase: PSLF89_07725.
* 7,8-Dihydroneopterin <=> 7,8-Dihydromonapterin (R11073, EC 5.1.99.8). Catalysed by 7,8-dihydroneopterin aldolase/epimerase/oxygenase: PSLF89_07725.
* Dihydrofolate <=> Folate. Dihydrofolate + NAD+ <=> Folate + NADH + H+ (R02235, EC 1.5.1.3). Catalysed by dihydrofolate reductase: PSLF89_192.
* Folate => Tetrahydrofolate. Tetrahydrofolate + 2 NAD+ <=> Folate + 2 NADH + 2 H+ (R00937, EC 1.5.1.3). Catalysed by dihydrofolate reductase: PSLF89_192.
* Tetrahydrofolate <=> THF-L-glutamate. ATP + Tetrahydrofolate + L-Glutamate <=> ADP + Orthophosphate + THF-L-glutamate (R00942, EC 6.3.2.17). Catalysed by dihydrofolate synthase / folylpolyglutamate synthase: PSLF89_1950.
* Folate => Tetrahydrofolate. Tetrahydrofolate + 2 NADP+ <=> Folate + 2 NADPH + 2 H+ (R00940, EC 1.5.1.3). Catalysed by dihydrofolate reductase: PSLF89_192.
* Dihydrofolate <=> Folate. Dihydrofolate + NADP+ <=> Folate + NADPH + H+ (R02236, EC 1.5.1.3). Catalysed by dihydrofolate reductase: PSLF89_192.
* Tetrahydrobiopterin => 4a-Hydroxytetrahydrobiopterin. L-Phenylalanine + Tetrahydrobiopterin + Oxygen <=> L-Tyrosine + 4a-Hydroxytetrahydrobiopterin (R07211, EC 1.14.16.1). Catalysed by phenylalanine-4-hydroxylase: PSLF89_3239, PSLF89_228.
* 4a-Hydroxytetrahydrobiopterin => Dihydrobiopterin. 4a-Hydroxytetrahydrobiopterin <=> Dihydrobiopterin + H2O (R04734, EC 4.2.1.96). Catalysed by 4a-hydroxytetrahydrobiopterin dehydratase: PSLF89_446.
* 7,8-Dihydrobiopterin => Tetrahydrobiopterin. Tetrahydrobiopterin + NADP+ <=> 7,8-Dihydrobiopterin + NADPH + H+ (R11765, EC 1.5.1.3). Catalysed by dihydrofolate reductase: PSLF89_192.
* Chorismate => 4-Amino-4-deoxychorismate. Chorismate + L-Glutamine <=> 4-Amino-4-deoxychorismate + L-Glutamate (R01716, EC 2.6.1.85). Catalysed by para-aminobenzoate synthetase component I: pabB (PSLF89_1767).
* 4-Amino-4-deoxychorismate => 4-Aminobenzoate. 4-Amino-4-deoxychorismate <=> 4-Aminobenzoate + Pyruvate (R05553, EC 4.1.3.38). Catalysed by 4-amino-4-deoxychorismate lyase: PSLF89_3065.
* THF-polyglutamate <=> THF-polyglutamate. ATP + THF-polyglutamate(n) + L-Glutamate <=> ADP + Orthophosphate + THF-polyglutamate(n+1) (R04241, EC 6.3.2.17). Catalysed by dihydrofolate synthase / folylpolyglutamate synthase: PSLF89_1950.

## Modules complete in this genome
* PreQ1 biosynthesis, GTP => 7-Aminomethyl-7-deazaguanine (M00988)
